# Phytohormone action > signalling peptides > NCRP (non-cysteine-rich-peptide) category > IDL-peptide activity > regulatory phosphatase of receptor kinase (KAPP)

Organism: Physcomitrium patens
Source: MapMan bin assignment (MapMan store resource 542)

Genes assigned to this bin (2):
- pp3c22_2480v3.1
- pp3c19_3420v3.1

Identifier: 11.10.1.5.3
Parent bin: Phytohormone action > signalling peptides > NCRP (non-cysteine-rich-peptide) category > IDL-peptide activity
